Organism: Danio rerio

Receptors in cell-cell communication lists:
mc1r: listed by CellChatDB; MELANOCORTIN signalling; secreted signaling; KEGG: mmu04080
mc2r: listed by CellChatDB; MELANOCORTIN signalling; secreted signaling; KEGG: mmu04080
mc3r: listed by CellChatDB; MELANOCORTIN signalling; secreted signaling; KEGG: mmu04080; PMID 11024027
mc4r (Melanocortin receptor 4): listed by CellChatDB; MELANOCORTIN signalling; secreted signaling; KEGG: mmu04080; PMID 11024027
mc5ra: listed by CellChatDB; MELANOCORTIN signalling; secreted signaling; KEGG: mmu04080
mc5rb: listed by CellChatDB; MELANOCORTIN signalling; secreted signaling; KEGG: mmu04080
oprd1a: listed by CellChatDB; OPIOID signalling; secreted signaling; KEGG: mmu04080
oprd1b: listed by CellChatDB; OPIOID signalling; secreted signaling; KEGG: mmu04080
oprk1: listed by CellChatDB; OPIOID signalling; secreted signaling; KEGG: mmu04080
oprl1: listed by CellChatDB; OPIOID signalling; secreted signaling; KEGG: mmu04080
oprm1: listed by CellChatDB; OPIOID signalling; secreted signaling; KEGG: mmu04080

Ligand: pomcb